C5-Branched dibasic acid metabolism - Ralstonia nicotianae
KEGG pathway rnc00660
Organism: Ralstonia nicotianae (Prokaryotes > Bacteria > Betaproteobacteria > Ralstonia)
The steps and any description are KEGG's general ones. This genome's genes are matched to them by orthology.
Class: Metabolism > Carbohydrate metabolism

Isoleucine biosynthesis, pyruvate => 2-oxobutanoate (module M00535, partly present)
Step 1: Pyruvate => (R)-2-Methylmalate. Reaction R07399. No gene is listed for this step.
Step 2: (R)-2-Methylmalate <=> 2-Methylmaleate. (R)-2-Methylmalate <=> 2-Methylmaleate + H2O (R03896, EC 4.2.1.35). Catalysed by 3-isopropylmalate/(R)-2-methylmalate dehydratase large subunit: leuC (GO999_06915); 3-isopropylmalate/(R)-2-methylmalate dehydratase small subunit: leuD (GO999_06920).
Step 3: 2-Methylmaleate <=> D-erythro-3-Methylmalate. 2-Methylmaleate + H2O <=> D-erythro-3-Methylmalate (R03898, EC 4.2.1.35). Catalysed by 3-isopropylmalate/(R)-2-methylmalate dehydratase large subunit: leuC; 3-isopropylmalate/(R)-2-methylmalate dehydratase small subunit: leuD.
Step 4: D-erythro-3-Methylmalate <=> 2-Oxobutanoate. 2-Oxobutanoate + CO2 + NADH + H+ <=> D-erythro-3-Methylmalate + NAD+ (R00994, EC 1.1.1.85). Catalysed by 3-isopropylmalate dehydrogenase: GO999_23610, leuB (GO999_06925).

Further reactions
Pyruvate => Parapyruvate. Parapyruvate <=> 2 Pyruvate (R00008, EC 4.1.3.17). Catalysed by 4-hydroxy-4-methyl-2-oxoglutarate aldolase: GO999_20185.
Pyruvate => (S)-2-Acetolactate. (S)-2-Acetolactate + CO2 <=> 2 Pyruvate (R00226, EC 2.2.1.6). Catalysed by acetolactate synthase I/II/III large subunit: GO999_06490, GO999_09600; acetolactate synthase I/III small subunit: ilvN (GO999_06495).
Itaconate <=> Itaconyl-CoA. ATP + Itaconate + CoA <=> ADP + Orthophosphate + Itaconyl-CoA (R02404, EC 6.2.1.5). Catalysed by succinyl-CoA synthetase alpha subunit: sucD (GO999_13845); succinyl-CoA synthetase beta subunit: sucC (GO999_13850).
